Phospholipid metabolism in Anopheles maculatus

Class: Lipid metabolism. Proteins placed by automatic annotation (unreviewed entries).

Other members. Genes: AMAM007453 (A0A182SIG4), AMAM022301 (A0A182T9E9)
